Phytic acid biosynthesis (lipid-independent)

Organism: Oryza sativa Indica Group
Source: Plant Reactome R-OSI-1119434; GO: obsolete myo-inositol hexakisphosphate biosynthetic process, lipid-independent (GO:0033548)

Inferred computationally, by protein orthology, from the curated rice pathway; names of forms and residue numbers follow that pathway's proteins.

Parent pathway: Phytic acid biosynthesis

Steps, following the curated links (steps without a link are placed after those that make their inputs):

Reaction 1: Conversion of Glu-6P into Inositol-3P
Equation: Glc6P → I3P
Location: cytosol
Catalysed by: BGIOSGA011293, inositol-3-phosphate synthase activity (EC 5.5.1.4)
Where:
  Glc6P = D-glucopyranose 6-phosphate
  I3P = 1D-myo-inositol 3-phosphate
Followed by: step 4

Reaction 2: Conversion of Inositol-3P into Myo-Inositol
Equation: I3P + H2O → Ins + Pi
Location: cytosol
Catalysed by: BGIOSGA013029, inositol monophosphate 1-phosphatase activity (EC 3.1.3.25)
Where:
  Ins = myo-inositol

Reaction 3: Conversion of Myo-Inositol into Inositol-3P
Equation: Ins + ATP → I3P + ADP
Location: cytosol
Catalysed by: BGIOSGA024247, inositol 3-kinase activity (EC 2.7.1.64)
Followed by: step 4

Reaction 4: Conversion of Inositol-3P into InsP2
Equation: I3P + ATP → I(3,4)P2 + ADP
Location: cytosol
Catalysed by: BGIOSGA005351, obsolete 2-phosphoglycerate kinase activity (EC 2.7.2)
Where:
  I(3,4)P2 = 1D-myo-inositol 3,4-bisphosphate

Reaction 5: Conversion of InsP3 into InsP4
Equation: I(3,4,6)P3 + ATP → I(3,4,5,6)P4 + ADP
Location: cytosol
Catalysed by: ITPK, inositol-1,3,4-trisphosphate 5-kinase activity (EC 2.7.1.159)
Where:
  I(3,4,6)P3 = 1D-myo-inositol 3,4,6-trisphosphate
  I(3,4,5,6)P4 = 1D-myo-inositol 3,4,5,6-tetrakisphosphate(8-)
  ITPK = any of ITPK1, ITPK2, ITPK3, ITPK4, BGIOSGA031340, ITPK6
Followed by: step 6

Reaction 6: Conversion of InsP4 into InsP5
Equation: I(3,4,5,6)P4 + ATP → I(1,3,4,5,6)P5 + ADP
Location: cytosol
Catalysed by: ITPK, inositol-3,4,5,6-tetrakisphosphate 1-kinase activity (EC 2.7.1.134)
Where:
  I(1,3,4,5,6)P5 = myo-inositol 1,3,4,5,6-pentakisphosphate(10-)
Followed by: step 7

Reaction 7: Conversion of InsP5 to phytate
Equation: I(1,3,4,5,6)P5 + ATP → IP6 + ADP
Location: cytosol
Catalysed by: IPK2, inositol-1,2,3,4,6-pentakisphosphate 5-kinase activity (EC 2.7.1.140)
Where:
  IP6 = myo-inositol hexakisphosphate(12-)

Members (11): BGIOSGA005351, BGIOSGA011293, BGIOSGA013029, BGIOSGA024247, BGIOSGA031340, IPK2, ITPK1, ITPK2, ITPK3, ITPK4, ITPK6